Organism: Lonicera japonica
Source: MapMan bin assignment (PLAZA 5.0)

Genes assigned to this bin (1):
- Lj1C1207T6

MapMan bin: Vesicle trafficking > post-Golgi trafficking > vesicle tethering > TRAPP-II complex-specific components > component TRAPPC13
Identifier: 22.3.4.6.4
Parent bin: Vesicle trafficking > post-Golgi trafficking > vesicle tethering > TRAPP-II complex-specific components
